# Mir100hgl
Organism: Rattus norvegicus (translated from human by orthology)
Identifier: M0R660

Regulation collected from pathway and interaction resources:
App (Amyloid-beta precursor protein) inhibits Mir100hgl [HINT, HPRD, InnateDB, KEGG, SPIKE; PMID 21244100, 21832049, 8473906, 16713569]
Prkcd acts on Mir100hgl [PhosphoSite, REACH, Sparser, iPTMnet; PMID 23653351, 27129213, 25399565, 25859407]
A6IH00 acts on Mir100hgl [HINT, PhosphoPoint, SPIKE; PMID 14743216, 17599067, 17145710]
Prkaa1 (5'-AMP-activated protein kinase catalytic subunit alpha-1) activates Mir100hgl [PhosphoSite, SIGNOR, Sparser, iPTMnet; PMID 18183946, 26626483, 32370188]
A0A0G2K8Y1 acts on Mir100hgl [PhosphoPoint, SPIKE; PMID 14743216, 17145710]
A6HJQ8 acts on Mir100hgl [PhosphoPoint, SPIKE; PMID 14743216, 17145710]
A6IIB5 acts on Mir100hgl [PhosphoPoint, SPIKE; PMID 14743216, 17145710]
Prkci (Protein kinase C iota type) acts on Mir100hgl [HPRD, PhosphoPoint, SPIKE; PMID 11724794, 16713569]
Src (Proto-oncogene tyrosine-protein kinase Src) acts on Mir100hgl [BEL-Large-Corpus, HPRD, PhosphoSite, REACH, RLIMS-P, iPTMnet; PMID 17488287, 32539222]
A6IKR9 acts on Mir100hgl [HPRD, PhosphoPoint; PMID 15199064]
A6KQJ8 inhibits Mir100hgl [SPIKE; PMID 17959595]
Camk1 (Calcium/calmodulin-dependent protein kinase type 1) activates Mir100hgl [HPRD, PhosphoPoint, Wang; PMID 15680915]
Camk4 (Calcium/calmodulin-dependent protein kinase type IV) acts on Mir100hgl [HPRD, PhosphoPoint; PMID 15680915]
Eprs1 inhibits Mir100hgl [InnateDB, KEGG; PMID 15479637]
Fkbp6 inhibits Mir100hgl [HPRD, SPIKE; PMID 19001379]
Glrx (Glutaredoxin-1) inhibits Mir100hgl [SPIKE; PMID 12556467]
Myc (Myc proto-oncogene protein) activates Mir100hgl [ACSN, Wang; PMID 15199147]
Prkag2 acts on Mir100hgl [SIGNOR; PMID 26626483]
Rab2a activates Mir100hgl [HPRD, InnateDB, Wang; PMID 15485821]
Stk4 activates Mir100hgl [SIGNOR; PMID 23527007]
Vrk2 activates Mir100hgl [SIGNOR; PMID 37450367]
Signalling regulators without a cited paper, each activates Mir100hgl: A0A8I6A6S0, Esr1, Max [Wang]; Ptk2b [PhosphoNetworks, Wang]
Signalling regulators without a cited paper, each acts on Mir100hgl: A6J4J4 [SPIKE]
Signalling regulators without a cited paper, each inhibits Mir100hgl: Parp1 [KEGG]
A6HC66 induces transcription of Mir100hgl [ARACNe-GTEx, DoRothEA-A, ExTRI, GEREDB, HOCOMOCO, HTRIdb, KEGG, NTNU.Curated, PAZAR, RegNetwork, TFactS, TFe, TRED, TRRUST, DoRothEA confidence A; PMID 11955624, 12193088, 15132953, 15967517, 19828020, 21338575]
A6JL80 induces transcription of Mir100hgl [SIGNOR; PMID 31257027]
Arnt regulates transcription of Mir100hgl [PAZAR; PMID 10542317]
Cebpd (CCAAT/enhancer-binding protein delta) induces transcription of Mir100hgl [DoRothEA-A, HTRI, HTRIdb, TRRUST, DoRothEA confidence A; PMID 12842822]
Myc (Myc proto-oncogene protein) induces transcription of Mir100hgl [DoRothEA-A, HTRI, HTRIdb, RegNetwork, TRED, DoRothEA confidence A; PMID 12695333]
Binding partners, no direction known: A0A8I6APD1 [BioGRID, HPRD; PMID 22534308, 26438826, 15951807]; A0A8I6GE99 [HPRD, SPIKE; PMID 16169070, 16713569]; A6ID98 [HPRD, Lit-BM-17; PMID 16289162]; A6JP39 [HPRD, SPIKE; PMID 9886087, 16713569]; A6KIE5 [HPRD, SPIKE; PMID 16169070, 16713569]; Actb [HPRD, SPIKE; PMID 11846445, 17145710]; Arl15 [HPRD, SPIKE; PMID 16169070, 16713569]; Atxn1 [HPRD, Lit-BM-17, SPIKE; PMID 8872471, 16713569]; Bpgm [HPRD, SPIKE; PMID 9308888, 16713569]; Btbd2 [HPRD, SPIKE; PMID 16169070, 16713569]; Dld [Cui2007, Wang]; Dynll1 [HPRD, SPIKE; PMID 14760703, 16713569]; Egfr [HINT, HPRD, InnateDB, IntAct, Lit-BM-17, SPIKE; PMID 16799092, 20029029, 24658140, 25402006, 31980649, 23956138, 17145710]; Gas7 [DOMINO, SPIKE; PMID 16055720]; Kat5 [HPRD, SPIKE; PMID 15383276, 16713569]; Mir100hgl [BioGRID, HINT, HPRD, Lit-BM-17; PMID 16510976, 22134915, 36755111, 1924305, 20392205, 25451934, 31387164, 32802964, 36450447, 37355052, 37487103, 7030790, 957435, 10617673, 11724794, 21988832]; Nono [SPIKE; PMID 19650766]; Pafah1b3 [HPRD, SPIKE; PMID 16169070, 16713569]; Pdia2 [HPRD, SPIKE; PMID 11488911, 16713569]; Pgk1 [BioGRID, HPRD, Lit-BM-17, SPIKE; PMID 9308888, 8075252, 20392205, 16713569]; Pld2 [HPRD, SPIKE; PMID 12753082, 16713569]; Prdx1 [HPRD, SPIKE; PMID 16169070, 16713569]; Prdx1l1 [HPRD, SPIKE; PMID 16169070, 16713569]; Prep [IntAct, Lit-BM-17; PMID 23348613]; Psmd11 [HPRD, SPIKE; PMID 16169070, 16713569]; R4GNK3 [HINT, IntAct, SPIKE; PMID 17353931, 32814053, 17145710]; Rpa2 [HPRD, Lit-BM-17, SPIKE; PMID 16169070, 24332808, 16713569]; S100a6 [HPRD, SPIKE; PMID 1999197, 16713569]; S100a8 [IntAct, Lit-BM-17; PMID 25417112]; Serpinb9 [HPRD, SPIKE; PMID 16169070, 16713569]
Binding partners, no direction known: Serpinb9b [HPRD, SPIKE; PMID 16169070, 16713569]; Serpinb9d [HPRD, SPIKE; PMID 16169070, 16713569]; Sfpq [SPIKE; PMID 19650766]; Slc2a1 [HPRD, SPIKE; PMID 2394733, 16713569]; Snca [BioGRID, HINT, Lit-BM-17; PMID 15673432, 21900206]; Tk1 [HPRD, Lit-BM-17, SPIKE; PMID 16169070, 21900206, 16713569]; Tppp [HPRD, SPIKE; PMID 17027006]